Steroid degradation - Methylobacterium sp. 4-46
KEGG pathway met00984
Organism: Methylobacterium sp. 4-46 (Prokaryotes > Bacteria > Alphaproteobacteria > Methylobacterium)
The steps and any description are KEGG's general ones. This genome's genes are matched to them by orthology.
Class: Metabolism > Xenobiotics biodegradation and metabolism

Reactions
- 3-[(3aS,4S,5R,7aS)-5-Hydroxy-7a-methyl-1-oxooctahydro-1H-inden-4-yl]-3-oxopropanoyl-CoA => Acetyl-CoA + (3aS,4S,5R,7aS)-5-Hydroxy-7a-methyl-1-oxooctahydro-1H-indene-4-carboxyl-CoA. 3-[(3aS,4S,5R,7aS)-5-Hydroxy-7a-methyl-1-oxooctahydro-1H-inden-4-yl]-3-oxopropanoyl-CoA + CoA <=> (3aS,4S,5R,7aS)-5-Hydroxy-7a-methyl-1-oxooctahydro-1H-indene-4-carboxyl-CoA + Acetyl-CoA (R13479, EC 2.3.1.16). Catalysed by acetyl-CoA acyltransferase: M446_0235.
- 9-Carboxy-6-methyl-3,7-dioxononanoyl-CoA => Acetyl-CoA + 7-Carboxy-4-methyl-5-oxoheptanoyl-CoA. 9-Carboxy-6-methyl-3,7-dioxononanoyl-CoA + CoA <=> 7-Carboxy-4-methyl-5-oxoheptanoyl-CoA + Acetyl-CoA (R13483, EC 2.3.1.16). Catalysed by acetyl-CoA acyltransferase: M446_0235.
- (25R)-3-Oxocholest-4-en-26-oyl-CoA <=> (25S)-3-Oxocholest-4-en-26-oyl-CoA (R13462, EC 5.1.99.4). Catalysed by alpha-methylacyl-CoA racemase: M446_3935.
- 3,24-Dioxocholest-4-en-26-oyl-CoA => Propanoyl-CoA + 3-Oxochol-4-en-24-oyl-CoA. 3,24-Dioxocholest-4-en-26-oyl-CoA + CoA <=> 3-Oxochol-4-en-24-oyl-CoA + Propanoyl-CoA (R13467, EC 2.3.1.16). Catalysed by acetyl-CoA acyltransferase: M446_0235.
- 3,22-Dioxochol-4-en-24-oyl-CoA => Acetyl-CoA + 3-Oxopregnene-20-carboxyl-CoA. 3,22-Dioxochol-4-en-24-oyl-CoA + CoA <=> 3-Oxopregnene-20-carboxyl-CoA + Acetyl-CoA (R13471, EC 2.3.1.16). Catalysed by acetyl-CoA acyltransferase: M446_0235.
